Base excision repair - Blautia massiliensis
KEGG pathway bmas03410
Organism: Blautia massiliensis (Prokaryotes > Bacteria > Clostridia > Blautia)
The steps and any description are KEGG's general ones. This genome's genes are matched to them by orthology.
Class: Genetic Information Processing > Replication and repair

Base excision repair (BER) is the predominant DNA damage repair pathway for the processing of small base lesions, derived from oxidation and alkylation damages. BER is normally defined as DNA repair initiated by lesion-specific DNA glycosylases and completed by either of the two sub-pathways: short-patch BER where only one nucleotide is replaced and long-patch BER where 2-13 nucleotides are replaced. Each sub-pathway of BER relies on the formation of protein complexes that assemble at the site of the DNA lesion and facilitate repair in a coordinated fashion. This process of complex formation appears to provide an increase in specificity and efficiency to the BER pathway, thereby facilitating the maintenance of genome integrity by preventing the accumulation of highly toxic repair intermediates.

Genes:
  LK422_02060: 8-oxoguanine DNA glycosylase [K03660; EC 3.2.2.-, 4.2.99.18]
  LK422_02080: endonuclease III [K10773; EC 3.2.2.-, 4.2.99.18]
  ung (LK422_12695): uracil-DNA glycosylase [K03648; EC 3.2.2.27]
  mutY (LK422_12535): A/G-specific adenine glycosylase [K03575; EC 3.2.2.31]
  xth (LK422_05425): exodeoxyribonuclease III [K01142; EC 3.1.11.2]
  LK422_06675: deoxyribonuclease IV [K01151; EC 3.1.21.2]
  polA (LK422_06470): DNA polymerase I [K02335; EC 2.7.7.7]
  recJ (LK422_10215): single-stranded-DNA-specific exonuclease RecJ [K07462; EC 3.1.-.-]
  ligA (LK422_01125): NAD-dependent DNA ligase LigA [K01972; EC 6.5.1.2]
  ligA (LK422_09795): NAD-dependent DNA ligase LigA [K01972; EC 6.5.1.2]
